One subsystem of YL32 (AGStecher/OMM12-Resource), a genome-scale metabolic model of Enterocloster clostridioformis: 3 reactions and 5 genes.

1. ATP:L-aspartate 4-phosphotransferase, EC 2.7.2.4
   ATP + L-Aspartate <=> ADP + 4-Phospho-L-aspartate  (cytosol)
   Genes: QQQ98838_1
   KEGG R00480; MetaNetX MNXR96085

2. L-Aspartate-4-semialdehyde:NADP+ oxidoreductase (phosphorylating), EC 1.2.1.11
   Phosphate + NADP + L-Aspartate4-semialdehyde <=> H+ + NADPH + 4-Phospho-L-aspartate  (cytosol)
   Genes: QQR00516_1
   KEGG R02291; MetaNetX MNXR96039

3. L-Aspartate-4-semialdehyde hydro-lyase (adding pyruvate and cyclizing), EC 4.3.3.7, 4.2.1.52
   Pyruvate + L-Aspartate4-semialdehyde => H2O + H+ + (2S,4S)-4-Hydroxy-2,3,4,5-tetrahydrodipicolinate  (cytosol)
   Genes: QQQ99541_1 or QQR00278_1 or QQR00961_1

Subsystem: dipicolinate biosynthesis